# Phytohormone action > strigolactone > biosynthesis > carotenoid cleavage dioxygenase (CCD8)

Organism: Sequoiadendron giganteum
Source: MapMan bin assignment (PLAZA 5.0)

Genes assigned to this bin (6):
SEGI_39055, SEGI_19583, SEGI_33998, SEGI_39574, SEGI_00216, SEGI_19892

Identifier: 11.9.1.3
Parent bin: Phytohormone action > strigolactone > biosynthesis
